Starch and sucrose metabolism in Clostridium cadaveris AGR2141
Subsystem of AGORA2 Clostridium cadaveris AGR2141, a genome-scale metabolic model of Clostridium cadaveris AGR2141, version 2.01. It holds 13 reactions and 9 genes.

1. Amylomaltase (maltotriose) (AMALT1), EC 2.4.1.25
   Maltose + maltotriose -> D-glucose + Maltotetraose  (cytosol)
   Genes: g.208696.CDS.3237

2. beta-glucosidase (methyl-alpha-D-glucoside) (MADGBG), EC 3.2.1.21
   Water + alpha-Methyl-D-glucoside <-> D-glucose + methanol  (cytosol)
   Genes: g.208696.CDS.814

3. beta-glucosidase (MBDGBG), EC 3.2.1.21
   Water + beta-Methylglucoside <-> D-glucose + methanol  (cytosol)
   Genes: g.208696.CDS.814

4. Maltose phosphorylase (MLTP4), EC 2.4.1.8
   Maltose + hydrogenphosphate <-> beta D-Glucose 1-phosphate + D-glucose  (cytosol)
   Genes: g.208696.CDS.574 and g.208696.CDS.574

5. alpha,alpha-Trehalose:orthophosphate beta-D-glucosyltransferase (TREGLUDR2), EC 2.4.1.64
   hydrogenphosphate + Trehalose <-> beta D-Glucose 1-phosphate + D-glucose  (cytosol)
   Genes: g.208696.CDS.574 and g.208696.CDS.574

6. Amylomaltase (maltotetraose) (AMALT2), EC 2.4.1.25
   Maltose + Maltotetraose -> D-glucose + maltopentaose  (cytosol)
   Genes: g.208696.CDS.3237

7. Amylomaltase (maltopentaose) (AMALT3), EC 2.4.1.25
   Maltose + maltopentaose -> D-glucose + Maltohexaose  (cytosol)
   Genes: g.208696.CDS.3237

8. Amylomaltase (maltohexaose) (AMALT4), EC 2.4.1.25
   Maltose + Maltohexaose -> D-glucose + maltoheptaose  (cytosol)
   Genes: g.208696.CDS.3237

9. 1,4-beta-D-Glucan glucohydrolase (BGLA), EC 3.2.1.21
   cellobiose + Water -> 2 D-glucose  (cytosol)
   Genes: g.208696.CDS.814

10. glycogen synthase (ADPGlc) (GLCS1), EC 2.4.1.21
   ADP alpha-D-glucoside(2-) -> ADP + Glycogen + proton  (cytosol)
   Genes: g.208696.CDS.3273

11. glycogen phosphorylase (GLCP)
   Glycogen + hydrogenphosphate -> D-Glucose 1-phosphate  (cytosol)
   Genes: g.208696.CDS.3071

12. 3 phospho D glyceroyl phosphate alpha D glucose 1 phosphate 6 phosphotransferase (G16BPS)
   3-Phospho-D-glyceroyl phosphate + D-Glucose 1-phosphate <-> 3-Phospho-D-glycerate + Alpha-D-Glucose 1,6-bisphosphate  (cytosol)
   Genes: g.208696.CDS.547 or g.208696.CDS.5 or g.208696.CDS.1355

13. maltose-6-phosphate hydrolase (MALT6PH), EC 3.2.1.122
   Water + Maltose 6-phosphate -> D-Glucose 6-phosphate + D-glucose  (cytosol)
   Genes: g.208696.CDS.2992

Genes: g.208696.CDS.3237, g.208696.CDS.814, g.208696.CDS.547, g.208696.CDS.5, g.208696.CDS.1355, g.208696.CDS.3071, g.208696.CDS.3273, g.208696.CDS.2992, g.208696.CDS.574